# Methane metabolism - Candidatus Electrothrix aestuarii
KEGG pathway eaj00680
Organism: Candidatus Electrothrix aestuarii (Prokaryotes > Bacteria > Thermodesulfobacteriota > Electrothrix)
Derived from the reference map by orthology, which does not show that the pathway is active here.
Only part of this genome's gene assignments is listed here.
Class: Metabolism > Energy metabolism

Methane is metabolized principally by methanotrophs and methanogens in the global carbon cycle. Methanotrophs consume methane as the only source of carbon, while methanogens produce methane as a metabolic byproduct. Methylotrophs, which are microorganisms that can obtain energy for growth by oxidizing one-carbon compounds, such as methanol and methane, are situated between methanotrophs and methanogens. Methanogens can obtain energy for growth by converting a limited number of substrates to methane under anaerobic conditions. Three types of methanogenic pathways are known: CO2 to methane, methanol to methane, and acetate to methane. Methanogens use 2-mercaptoethanesulfonate (CoM; coenzyme M) as the terminal methyl carrier in methanogenesis and have four enzymes for CoM biosynthesis. Coenzyme B-Coenzyme M heterodisulfide reductase (Hdr), requiring for the final reaction steps of methanogenic pathway, is divided into two types: cytoplasmic HdrABC in most methanogens and membrane-bound HdrED in Methanosarcina species. In methanotrophs and methyltrophs methane is oxidized to form formaldehyde, which is at the diverging point for further oxidation to CO2 for energy source and assimilation for biosynthesis. There are three pathways that convert formaldehyde to C2 or C3 compounds: serine pathway, ribulose monophosphate pathway, and xylulose monophosphate pathway. The first two pathways are found in prokaryotes and the third is found in yeast. As a special case of methylotrophs, various amines can be used as carbon sources in trimethylamine metabolism.

## Serine biosynthesis, glycerate-3P => serine (module M00020, partly present)
(1) 3-Phospho-D-glycerate => 3-Phosphonooxypyruvate. 3-Phospho-D-glycerate + NAD+ <=> 3-Phosphonooxypyruvate + NADH + H+ (R01513, EC 1.1.1.95). Catalysed by D-3-phosphoglycerate dehydrogenase / 2-oxoglutarate reductase: Q3M24_20255, serA (Q3M24_21805).
(2) 3-Phosphonooxypyruvate => O-Phospho-L-serine. O-Phospho-L-serine + 2-Oxoglutarate <=> 3-Phosphonooxypyruvate + L-Glutamate (R04173, EC 2.6.1.52). Catalysed by phosphoserine aminotransferase: serC (Q3M24_17760).
(3) O-Phospho-L-serine => L-Serine. Reaction R00582.

## Further reactions
- Glycine => L-Serine. 5,10-Methylenetetrahydrofolate + Glycine + H2O <=> Tetrahydrofolate + L-Serine (R00945, EC 2.1.2.1). Catalysed by glycine hydroxymethyltransferase: glyA (Q3M24_08295).
- 2-Phospho-D-glycerate <=> Phosphoenolpyruvate. 2-Phospho-D-glycerate <=> Phosphoenolpyruvate + H2O (R00658, EC 4.2.1.11). Catalysed by enolase 1/2/3: eno (Q3M24_14180).
- Phosphoenolpyruvate => Oxaloacetate. Orthophosphate + Oxaloacetate <=> H2O + Phosphoenolpyruvate + CO2 (R00345, EC 4.1.1.31). Catalysed by phosphoenolpyruvate carboxylase: ppcA (Q3M24_15490).
- Oxaloacetate => (S)-Malate. (S)-Malate + NAD+ <=> Oxaloacetate + NADH + H+ (R00342, EC 1.1.1.37). Catalysed by malate dehydrogenase: mdh (Q3M24_00435), Q3M24_15955.
- Coenzyme M 7-mercaptoheptanoylthreonine-phosphate heterodisulfide => Coenzyme B + Coenzyme M. Coenzyme B + Coenzyme M + 2 Oxidized ferredoxin <=> Coenzyme M 7-mercaptoheptanoylthreonine-phosphate heterodisulfide + 2 Reduced ferredoxin + 2 H+ (R11931, EC 1.8.7.3). Catalysed by heterodisulfide reductase subunit A2: Q3M24_19840; heterodisulfide reductase subunit B2: Q3M24_02705; heterodisulfide reductase subunit C2: Q3M24_05840.
- Coenzyme M 7-mercaptoheptanoylthreonine-phosphate heterodisulfide => Coenzyme B + Coenzyme M. Coenzyme B + Coenzyme M + 2 Coenzyme F420 + 2 Reduced ferredoxin + 2 H+ <=> Coenzyme M 7-mercaptoheptanoylthreonine-phosphate heterodisulfide + 2 Reduced coenzyme F420 + 2 Oxidized ferredoxin (R11928, EC 1.8.98.4). Catalysed by heterodisulfide reductase subunit A2: Q3M24_19840; heterodisulfide reductase subunit B2: Q3M24_02705; heterodisulfide reductase subunit C2: Q3M24_05840.
- Coenzyme M 7-mercaptoheptanoylthreonine-phosphate heterodisulfide => Coenzyme B + Coenzyme M. Coenzyme B + Coenzyme M + 2 Reduced ferredoxin + 2 H+ <=> Coenzyme M 7-mercaptoheptanoylthreonine-phosphate heterodisulfide + 2 Oxidized ferredoxin + 2 Hydrogen (R11943, EC 1.8.98.5). Catalysed by heterodisulfide reductase subunit A2: Q3M24_19840; heterodisulfide reductase subunit B2: Q3M24_02705; heterodisulfide reductase subunit C2: Q3M24_05840; F420-non-reducing hydrogenase large subunit: Q3M24_02725; F420-non-reducing hydrogenase iron-sulfur subunit: Q3M24_16540, Q3M24_19850.
- Coenzyme M 7-mercaptoheptanoylthreonine-phosphate heterodisulfide => Coenzyme B + Coenzyme M. Coenzyme B + Coenzyme M + 2 Reduced ferredoxin + 2 CO2 + 2 H+ <=> Coenzyme M 7-mercaptoheptanoylthreonine-phosphate heterodisulfide + 2 Oxidized ferredoxin + 2 Formate (R11944, EC 1.8.98.6). Catalysed by heterodisulfide reductase subunit A2: Q3M24_19840; heterodisulfide reductase subunit B2: Q3M24_02705; heterodisulfide reductase subunit C2: Q3M24_05840; F420-non-reducing hydrogenase iron-sulfur subunit: Q3M24_16540, Q3M24_19850.
- Acetate <=> Acetyl-CoA. ATP + Acetate + CoA <=> AMP + Diphosphate + Acetyl-CoA (R00235, EC 6.2.1.1). Catalysed by acetyl-CoA synthetase: acs (Q3M24_00245).
- Acetyl-CoA => 5-Methyl-5,6,7,8-tetrahydromethanopterin. Acetyl-CoA + 5,6,7,8-Tetrahydromethanopterin <=> CoA + 5-Methyl-5,6,7,8-tetrahydromethanopterin + CO (R09096). Catalysed by acetyl-CoA decarbonylase/synthase, CODH/ACS complex subunit gamma: acsC (Q3M24_13035).
- (2R)-3-Sulfolactate => 3-Sulfopyruvate. (2R)-3-Sulfolactate + NAD+ <=> 3-Sulfopyruvate + NADH + H+ (R07136, EC 1.1.1.37). Catalysed by malate dehydrogenase: mdh, Q3M24_15955.
- D-Fructose 1,6-bisphosphate => D-Fructose 6-phosphate. D-Fructose 1,6-bisphosphate + H2O <=> D-Fructose 6-phosphate + Orthophosphate (R00762, EC 3.1.3.11). Catalysed by fructose-1,6-bisphosphatase I: fbp (Q3M24_23155).
- CO2 <=> CO. CO + H2O + 2 Oxidized ferredoxin <=> CO2 + 2 Reduced ferredoxin + 2 H+ (R07157, EC 1.2.7.4). Catalysed by anaerobic carbon-monoxide dehydrogenase catalytic subunit: cooS (Q3M24_13015), cooS (Q3M24_14560).
- CO => Acetyl-CoA. Acetyl-CoA + Tetrahydrosarcinapterin <=> CoA + 5-Methyl-H4SPT + CO (R10219). Catalysed by acetyl-CoA decarbonylase/synthase, CODH/ACS complex subunit gamma: acsC.
- L-Serine => 5,10-Methylenetetrahydromethanopterin. L-Serine + 5,6,7,8-Tetrahydromethanopterin <=> 5,10-Methylenetetrahydromethanopterin + Glycine + H2O (R09099, EC 2.1.2.1). Catalysed by glycine hydroxymethyltransferase: glyA.
- 2-Phospho-D-glycerate <=> 3-Phospho-D-glycerate (R01518, EC 5.4.2.12). Catalysed by 2,3-bisphosphoglycerate-independent phosphoglycerate mutase: gpmI (Q3M24_10395); 2,3-bisphosphoglycerate-independent phosphoglycerate mutase: Q3M24_10570.
- Formate => CO2. Formate + NAD+ <=> H+ + CO2 + NADH (R00519, EC 1.17.1.9). Catalysed by formate dehydrogenase major subunit: fdhF (Q3M24_16545), fdhF (Q3M24_18980).
- Pyruvate => Phosphoenolpyruvate. ATP + Pyruvate + H2O <=> AMP + Phosphoenolpyruvate + Orthophosphate (R00199, EC 2.7.9.2). Catalysed by pyruvate, water dikinase: ppsA (Q3M24_21525).
